Glycerophospholipid metabolism in Eubacterium desmolans ATCC 43058 (part 2 of 2)
Subsystem of AGORA2 Eubacterium desmolans ATCC 43058, a genome-scale metabolic model of Eubacterium desmolans ATCC 43058, version 2.01. It holds 155 reactions and 17 genes.

- Glycerol 3-phosphate + proton + fa1coa,Iso-C14:0 CoA Isotetradecanoyl-CoA → 1-isotetradecanoyl-sn-glycerol 3-phosphate (12-methyl-tridecanoyl, iso-C14) + Coenzyme A in the cytosol. isotetradecanoyl-glycerol-3-phosphate O-acyltransferase (EC 2.3.1.15), encoded by g.241166.CDS.521 and g.241166.CDS.42.
- 1-isotetradecanoyl-sn-glycerol 3-phosphate (12-methyl-tridecanoyl, iso-C14) + fa1coa,Iso-C14:0 CoA Isotetradecanoyl-CoA → Coenzyme A + proton + 1,2-diisotetradecanoyl-sn-glycerol 3-phosphate (12-methyl-tridecanoyl, iso-C14) in the cytosol. isotetradecanoyl-1-acylglycerol-3-phosphate O-acyltransferase (EC 2.3.1.51), encoded by g.241166.CDS.1386.
- CTP + proton + 1,2-diisotetradecanoyl-sn-glycerol 3-phosphate (12-methyl-tridecanoyl, iso-C14) → CDP-1,2-diisotetradecanoylglycerol (12-methyl-tridecanoyl, iso-C14) + Diphosphate in the cytosol. isotetradecanoyl-phosphatidate cytidylyltransferase (EC 2.7.7.41), encoded by g.241166.CDS.1559.
- CDP-1,2-diisotetradecanoylglycerol (12-methyl-tridecanoyl, iso-C14) + Glycerol 3-phosphate → CMP + proton + Phosphatidylglycerophosphate (12-methyltridecanoyl, iso-C14) in the cytosol. isotetradecanoyl-CDPdiacylglycerolsn-glycerol-3-phosphate 3-phosphatidyltransferase (EC 2.7.8.5), encoded by g.241166.CDS.24.
- Glycerol 3-phosphate + proton + fa3coa,Iso-C15:0 CoA Isopentadecanoyl-CoA → 1-isopentadecanoyl-sn-glycerol 3-phosphate (13-methyl-tetradecanoyl, iso-C15) + Coenzyme A in the cytosol. isopentadecanoyl-glycerol-3-phosphate O-acyltransferase (EC 2.3.1.15), encoded by g.241166.CDS.42 and g.241166.CDS.521.
- 1-isopentadecanoyl-sn-glycerol 3-phosphate (13-methyl-tetradecanoyl, iso-C15) + fa3coa,Iso-C15:0 CoA Isopentadecanoyl-CoA → Coenzyme A + proton + 1,2-diisopentadecanoyl-sn-glycerol 3-phosphate (13-methyl-tetradecanoyl, iso-C15) in the cytosol. isopentadecanoyl-1-acylglycerol-3-phosphate O-acyltransferase (EC 2.3.1.51), encoded by g.241166.CDS.1386.
- CTP + proton + 1,2-diisopentadecanoyl-sn-glycerol 3-phosphate (13-methyl-tetradecanoyl, iso-C15) → CDP-1,2-diisopentadecanoylglycerol (13-methyl-tetradecanoyl, iso-C15) + Diphosphate in the cytosol. isopentadecanoyl-phosphatidate cytidylyltransferase (EC 2.7.7.41), encoded by g.241166.CDS.1559.
- CDP-1,2-diisopentadecanoylglycerol (13-methyl-tetradecanoyl, iso-C15) + Glycerol 3-phosphate → CMP + proton + Phosphatidylglycerophosphate (13-methyltetradecanoyl, iso-C15) in the cytosol. isopentadecanoyl-CDPdiacylglycerolsn-glycerol-3-phosphate 3-phosphatidyltransferase (EC 2.7.8.5), encoded by g.241166.CDS.24.
- Glycerol 3-phosphate + proton + fa6coa,Iso-C16:0 CoA Isohexadecanoyl-CoA → 1-isohexadecanoyl-sn-glycerol 3-phosphate (14-methyl-pentadecanoyl, iso-C16) + Coenzyme A in the cytosol. isohexadecanoyl-glycerol-3-phosphate O-acyltransferase (EC 2.3.1.15), encoded by g.241166.CDS.42 and g.241166.CDS.521.
- 1-isohexadecanoyl-sn-glycerol 3-phosphate (14-methyl-pentadecanoyl, iso-C16) + fa6coa,Iso-C16:0 CoA Isohexadecanoyl-CoA → Coenzyme A + proton + 1,2-diisohexadecanoyl-sn-glycerol 3-phosphate (14-methyl-pentadecanoyl, iso-C16) in the cytosol. isohexadecanoyl-1-acylglycerol-3-phosphate O-acyltransferase (EC 2.3.1.51), encoded by g.241166.CDS.1386.
- CTP + proton + 1,2-diisohexadecanoyl-sn-glycerol 3-phosphate (14-methyl-pentadecanoyl, iso-C16) → CDP-1,2-diisohexadecanoylglycerol (14-methyl-pentadecanoyl, iso-C16) + Diphosphate in the cytosol. isohexadecanoyl-phosphatidate cytidylyltransferase (EC 2.7.7.41), encoded by g.241166.CDS.1559.
- CDP-1,2-diisohexadecanoylglycerol (14-methyl-pentadecanoyl, iso-C16) + Glycerol 3-phosphate → CMP + proton + Phosphatidylglycerophosphate (14-methylpentadecanoyl, iso-C16) in the cytosol. isohexadecanoyl-CDPdiacylglycerolsn-glycerol-3-phosphate 3-phosphatidyltransferase (EC 2.7.8.5), encoded by g.241166.CDS.24.
- Glycerol 3-phosphate + fa11coa, Iso-C17:0 CoA Isoheptadecanoyl-CoA → 1-isoheptadecanoyl-sn-glycerol 3-phosphate (15-methyl-hexadecanoyl, iso-C17) + Coenzyme A in the cytosol. isoheptadecanoyl-glycerol-3-phosphate O-acyltransferase (EC 2.3.1.15), encoded by g.241166.CDS.42 and g.241166.CDS.521.
- 1-isoheptadecanoyl-sn-glycerol 3-phosphate (15-methyl-hexadecanoyl, iso-C17) + fa11coa, Iso-C17:0 CoA Isoheptadecanoyl-CoA → Coenzyme A + 1,2-diisoheptadecanoyl-sn-glycerol 3-phosphate (15-methyl-hexadecanoyl, iso-C17) in the cytosol. isoheptadecanoyl-1-acylglycerol-3-phosphate O-acyltransferase (EC 2.3.1.51), encoded by g.241166.CDS.1386.
- CTP + proton + 1,2-diisoheptadecanoyl-sn-glycerol 3-phosphate (15-methyl-hexadecanoyl, iso-C17) → CDP-1,2-diisoheptadecanoylglycerol (15-methyl-hexadecanoyl, iso-C17) + Diphosphate in the cytosol. isoheptadecanoyl-phosphatidate cytidylyltransferase (EC 2.7.7.41), encoded by g.241166.CDS.1559.
- CDP-1,2-diisoheptadecanoylglycerol (15-methyl-hexadecanoyl, iso-C17) + Glycerol 3-phosphate → CMP + proton + Phosphatidylglycerophosphate (15-methyl-hexadecanoyl, iso-C17) in the cytosol. isoheptadecanoyl-CDPdiacylglycerolsn-glycerol-3-phosphate 3-phosphatidyltransferase (EC 2.7.8.5), encoded by g.241166.CDS.24.
- Water + Phosphatidylglycerophosphate (15-methyl-hexadecanoyl, iso-C17) → Phosphatidylglycerol (15-methyl-hexadecanoyl, iso-C17) + hydrogenphosphate in the cytosol. isoheptadecanoyl-Phosphatidylglycerophosphate phosphohydrolase (EC 3.1.3.27), no gene assigned.
- CDP-1,2-diisoheptadecanoylglycerol (15-methyl-hexadecanoyl, iso-C17) + L-serine → CMP + proton + Phosphatidylserine (15-methyl-hexadecanoyl, iso-C17) in the cytosol. isoheptadecanoyl-CDPdiacylglycerol-serine O-phosphatidyltransferase (EC 2.7.8.8), no gene assigned.
- proton + Phosphatidylserine (15-methyl-hexadecanoyl, iso-C17) → Carbon dioxide + Phosphatidylethanolamine (15-methyl-hexadecanoyl, iso-C17) in the cytosol. isoheptadecanoyl-phosphatidylserine decarboxylase (EC 4.1.1.65), no gene assigned.
- Water + 1,2-diisoheptadecanoyl-sn-glycerol 3-phosphate (15-methyl-hexadecanoyl, iso-C17) → 1,2-Diisoheptadecanoyl-sn-glycerol + hydrogenphosphate in the cytosol. isoheptadecanoyl-phosphatidic acid phosphatase (EC 3.1.3.4), no gene assigned.
- 1,2-Diisoheptadecanoyl-sn-glycerol + ATP → ADP + proton + 1,2-diisoheptadecanoyl-sn-glycerol 3-phosphate (15-methyl-hexadecanoyl, iso-C17) in the cytosol. isoheptadecanoyl-Diacylglycerol kinase (EC 2.7.1.107), encoded by g.241166.CDS.1046.
- CTP + Glycerol 3-phosphate + proton → CDPglycerol + Diphosphate in the cytosol. glycerol-3-phosphate cytidylyltransferase (EC 2.7.7.39), no gene assigned.
- Glycerol 3-phosphate + Nicotinamide adenine dinucleotide ⇌ Dihydroxyacetone phosphate + proton + Nicotinamide adenine dinucleotide - reduced in the cytosol. Glycerol-3-Phosphate Dehydrogenase (NAD) (EC 1.1.1.94), encoded by g.241166.CDS.829 or g.241166.CDS.829.
- Dihydroxyacetone phosphate + Water → glycerone + hydrogenphosphate in the cytosol. Alkaline Phosphatase (EC 3.1.3.1), encoded by g.241166.CDS.1319 or g.241166.CDS.2293.
- Glycerol 3-phosphate + Nicotinamide adenine dinucleotide phosphate → Dihydroxyacetone phosphate + proton + Nicotinamide adenine dinucleotide phosphate - reduced in the cytosol. glycerol-3-phosphate dehydrogenase (NADP) (EC 1.1.1.94), encoded by g.241166.CDS.829 or g.241166.CDS.829.
- Flavin adenine dinucleotide oxidized + Glycerol 3-phosphate → Dihydroxyacetone phosphate + Flavin adenine dinucleotide reduced in the cytosol. glycerol 3 phosphate dehydrogenase FAD irreversible, encoded by g.241166.CDS.2693.
- CDP-1,2-dioctadecanoylglycerol + L-serine → CMP + proton + phosphatidylserine (dioctadecanoyl, n-C18:0) in the cytosol. Phosphatidylserine syntase (n-C18:0) (EC 2.7.8.8), no gene assigned.
- proton + phosphatidylserine (dioctadecanoyl, n-C18:0) → Carbon dioxide + phosphatidylethanolamine (dioctadecanoyl, n-C18:0) in the cytosol. Phosphatidylserine decarboxylase (n-C18:0) (EC 4.1.1.65), no gene assigned.
- 1,2-Dianteisopentadecanoyl-sn-glycerol + UDPglucose ⇌ proton + Monoglucosyl-1,2 dianteisopentadecanoylglycerol + UDP in the cytosol. anteisopentadecanoyl-UDP-glucosyltransferase (monoglucosyl), encoded by g.241166.CDS.641.
- Monoglucosyl-1,2 dianteisopentadecanoylglycerol + UDPglucose ⇌ Diglucosyl-1,2 dianteisopentadecanoylglycerol + proton + UDP in the cytosol. anteisopentadecanoyl-UDP-glucosyltransferase (diglucosyl), encoded by g.241166.CDS.641.
- 1,2-Diacyl-sn-glycerol (didodecanoyl, n-C12:0) + ATP → ADP + proton + 1,2-didodecanoyl-sn-glycerol 3-phosphate in the cytosol. diacylglycerol kinase (n-C12:0) (EC 2.7.1.107), encoded by g.241166.CDS.1046.
- 1,2-Diacyl-sn-glycerol (ditetradecanoyl, n-C14:0) + ATP → ADP + proton + 1,2-ditetradecanoyl-sn-glycerol 3-phosphate in the cytosol. diacylglycerol kinase (n-C14:0) (EC 2.7.1.107), encoded by g.241166.CDS.1046.
- 1,2-Diacyl-sn-glycerol (ditetradec-7-enoyl, n-C14:1) + ATP → ADP + proton + 1,2-ditetradec-7-enoyl-sn-glycerol 3-phosphate in the cytosol. diacylglycerol kinase (n-C14:1) (EC 2.7.1.107), encoded by g.241166.CDS.1046.
- 1,2-Diacyl-sn-glycerol (dihexadecanoyl, n-C16:0) + ATP → ADP + proton + 1,2-dihexadecanoyl-sn-glycerol 3-phosphate in the cytosol. diacylglycerol kinase (n-C16:0) (EC 2.7.1.107), encoded by g.241166.CDS.1046.
- 1,2-Diacyl-sn-glycerol (dihexadec-9-enoyl, n-C16:1) + ATP → ADP + proton + 1,2-dihexadec-9-enoyl-sn-glycerol 3-phosphate in the cytosol. diacylglycerol kinase (n-C16:1) (EC 2.7.1.107), encoded by g.241166.CDS.1046.
- 1,2-Diacyl-sn-glycerol (dioctadec-11-enoyl, n-C18:1) + ATP → ADP + proton + 1,2-dioctadec-11-enoyl-sn-glycerol 3-phosphate in the cytosol. diacylglycerol kinase (n-C18:1) (EC 2.7.1.107), encoded by g.241166.CDS.1046.
- 1,2-Dianteisopentadecanoyl-sn-glycerol + ATP → ADP + proton + 1,2-dianteisopentadecanoyl-sn-glycerol 3-phosphate (12-methyl-tetradecanoyl, anteiso-C15) in the cytosol. anteisopentadecanoyl-Diacylglycerol kinase (EC 2.7.1.107), encoded by g.241166.CDS.1046.
- 1,2-Diisohexadecanoyl-sn-glycerol + ATP → ADP + proton + 1,2-diisohexadecanoyl-sn-glycerol 3-phosphate (14-methyl-pentadecanoyl, iso-C16) in the cytosol. isohexadecanoyl-Diacylglycerol kinase (EC 2.7.1.107), encoded by g.241166.CDS.1046.
- 1,2-Diisopentadecanoyl-sn-glycerol + ATP → ADP + proton + 1,2-diisopentadecanoyl-sn-glycerol 3-phosphate (13-methyl-tetradecanoyl, iso-C15) in the cytosol. isopentadecanoyl-Diacylglycerol kinase (EC 2.7.1.107), encoded by g.241166.CDS.1046.
- 1,2-Diisotetradecanoyl-sn-glycerol + ATP → ADP + proton + 1,2-diisotetradecanoyl-sn-glycerol 3-phosphate (12-methyl-tridecanoyl, iso-C14) in the cytosol. isotetradecanoyl-Diacylglycerol kinase (EC 2.7.1.107), encoded by g.241166.CDS.1046.
- 1-Acyl-sn-glycero-3-phosphoethanolamine (n-C12:0) + Water → laurate + sn-Glycero-3-phosphoethanolamine + proton in the cytosol. Lysophospholipase L1 (2-acylglycerophosphoethanolamine, n-C12:0) (EC 3.1.1.5), encoded by g.241166.CDS.1120.
- 1-Acyl-sn-glycero-3-phosphoethanolamine (n-C14:0) + Water → sn-Glycero-3-phosphoethanolamine + proton + tetradecanoate (n-C14:0) in the cytosol. Lysophospholipase L1 (2-acylglycerophosphoethanolamine, n-C14:0) (EC 3.1.1.5), encoded by g.241166.CDS.1120.
- 1-Acyl-sn-glycero-3-phosphoethanolamine (n-C14:1) + Water → sn-Glycero-3-phosphoethanolamine + proton + tetradecenoate (n-C14:1) in the cytosol. Lysophospholipase L1 (2-acylglycerophosphoethanolamine, n-C14:1) (EC 3.1.1.5), encoded by g.241166.CDS.1120.
- 1-Acyl-sn-glycero-3-phosphoethanolamine (n-C16:0) + Water → sn-Glycero-3-phosphoethanolamine + proton + Hexadecanoate (n-C16:0) in the cytosol. Lysophospholipase L1 (2-acylglycerophosphoethanolamine, n-C16:0) (EC 3.1.1.5), encoded by g.241166.CDS.1120.
- 1-Acyl-sn-glycero-3-phosphoethanolamine (n-C16:1) + Water → sn-Glycero-3-phosphoethanolamine + proton + Hexadecenoate (n-C16:1) in the cytosol. Lysophospholipase L1 (2-acylglycerophosphoethanolamine, n-C16:1) (EC 3.1.1.5), encoded by g.241166.CDS.1120.
- 1-Acyl-sn-glycero-3-phosphoethanolamine (n-C18:0) + Water → sn-Glycero-3-phosphoethanolamine + proton + octadecanoate (n-C18:0) in the cytosol. Lysophospholipase L1 (2-acylglycerophosphoethanolamine, n-C18:0) (EC 3.1.1.5), encoded by g.241166.CDS.1120.
- 1-Acyl-sn-glycero-3-phosphoethanolamine (n-C18:1) + Water → sn-Glycero-3-phosphoethanolamine + proton + octadecenoate (n-C18:1) in the cytosol. Lysophospholipase L1 (2-acylglycerophosphoethanolamine, n-C18:1) (EC 3.1.1.5), encoded by g.241166.CDS.1120.
- 1-Acyl-sn-glycero-3-phosphoglycerol (n-C12:0) + Water → laurate + Glycerophosphoglycerol + proton in the cytosol. Lysophospholipase L1 (2-acylglycerophosphoglycerol, n-C12:0) (EC 3.1.1.5), encoded by g.241166.CDS.1120.
- 1-Acyl-sn-glycero-3-phosphoglycerol (n-C14:0) + Water → Glycerophosphoglycerol + proton + tetradecanoate (n-C14:0) in the cytosol. Lysophospholipase L1 (2-acylglycerophosphoglycerol, n-C14:0) (EC 3.1.1.5), encoded by g.241166.CDS.1120.
- 1-Acyl-sn-glycero-3-phosphoglycerol (n-C14:1) + Water → Glycerophosphoglycerol + proton + tetradecenoate (n-C14:1) in the cytosol. Lysophospholipase L1 (2-acylglycerophosphoglycerol, n-C14:1) (EC 3.1.1.5), encoded by g.241166.CDS.1120.
- 1-Acyl-sn-glycero-3-phosphoglycerol (n-C16:0) + Water → Glycerophosphoglycerol + proton + Hexadecanoate (n-C16:0) in the cytosol. Lysophospholipase L1 (2-acylglycerophosphoglycerol, n-C16:0) (EC 3.1.1.5), encoded by g.241166.CDS.1120.
- 1-Acyl-sn-glycero-3-phosphoglycerol (n-C16:1) + Water → Glycerophosphoglycerol + proton + Hexadecenoate (n-C16:1) in the cytosol. Lysophospholipase L1 (2-acylglycerophosphoglycerol, n-C16:1) (EC 3.1.1.5), encoded by g.241166.CDS.1120.
- 1-Acyl-sn-glycero-3-phosphoglycerol (n-C18:0) + Water → Glycerophosphoglycerol + proton + octadecanoate (n-C18:0) in the cytosol. Lysophospholipase L1 (2-acylglycerophosphoglycerol, n-C18:0) (EC 3.1.1.5), encoded by g.241166.CDS.1120.
- 1-Acyl-sn-glycero-3-phosphoglycerol (n-C18:1) + Water → Glycerophosphoglycerol + proton + octadecenoate (n-C18:1) in the cytosol. Lysophospholipase L1 (2-acylglycerophosphoglycerol, n-C18:1) (EC 3.1.1.5), encoded by g.241166.CDS.1120.
- 2-dodecanoyl-sn-glycerol 3-phosphate + Water → laurate + Glycerol 3-phosphate + 2 proton in the cytosol. Lysophospholipase L2 (2-acylglycerophosphotidate, n-C12:0) (EC 3.1.1.5), encoded by g.241166.CDS.1120.
- 2-tetradecanoyl-sn-glycerol 3-phosphate + Water → Glycerol 3-phosphate + 2 proton + tetradecanoate (n-C14:0) in the cytosol. Lysophospholipase L2 (2-acylglycerophosphotidate, n-C14:0) (EC 3.1.1.5), encoded by g.241166.CDS.1120.
- 2-tetradec-7-enoyl-sn-glycerol 3-phosphate + Water → Glycerol 3-phosphate + 2 proton + tetradecenoate (n-C14:1) in the cytosol. Lysophospholipase L2 (2-acylglycerophosphotidate, n-C14:1) (EC 3.1.1.5), encoded by g.241166.CDS.1120.
- 2-hexadecanoyl-sn-glycerol 3-phosphate + Water → Glycerol 3-phosphate + 2 proton + Hexadecanoate (n-C16:0) in the cytosol. Lysophospholipase L2 (2-acylglycerophosphotidate, n-C16:0) (EC 3.1.1.5), encoded by g.241166.CDS.1120.
- 2-hexadec-9-enoyl-sn-glycerol 3-phosphate + Water → Glycerol 3-phosphate + 2 proton + Hexadecenoate (n-C16:1) in the cytosol. Lysophospholipase L2 (2-acylglycerophosphotidate, n-C16:1) (EC 3.1.1.5), encoded by g.241166.CDS.1120.
- 2-octadecanoyl-sn-glycerol 3-phosphate + Water → Glycerol 3-phosphate + 2 proton + octadecanoate (n-C18:0) in the cytosol. Lysophospholipase L2 (2-acylglycerophosphotidate, n-C18:0) (EC 3.1.1.5), encoded by g.241166.CDS.1120.
- 2-octadec-11-enoyl-sn-glycerol 3-phosphate + Water → Glycerol 3-phosphate + 2 proton + octadecenoate (n-C18:1) in the cytosol. Lysophospholipase L2 (2-acylglycerophosphotidate, n-C18:1) (EC 3.1.1.5), encoded by g.241166.CDS.1120.
- 2-Acyl-sn-glycero-3-phosphoethanolamine (n-C12:0) + Water → laurate + sn-Glycero-3-phosphoethanolamine + proton in the cytosol. Lysophospholipase L2 (2-acylglycerophosphoethanolamine, n-C12:0) (EC 3.1.1.5), encoded by g.241166.CDS.1120.
- 2-Acyl-sn-glycero-3-phosphoethanolamine (n-C14:0) + Water → sn-Glycero-3-phosphoethanolamine + proton + tetradecanoate (n-C14:0) in the cytosol. Lysophospholipase L2 (2-acylglycerophosphoethanolamine, n-C14:0) (EC 3.1.1.5), encoded by g.241166.CDS.1120.
- 2-Acyl-sn-glycero-3-phosphoethanolamine (n-C14:1) + Water → sn-Glycero-3-phosphoethanolamine + proton + tetradecenoate (n-C14:1) in the cytosol. Lysophospholipase L2 (2-acylglycerophosphoethanolamine, n-C14:1) (EC 3.1.1.5), encoded by g.241166.CDS.1120.
- 2-Acyl-sn-glycero-3-phosphoethanolamine (n-C16:0) + Water → sn-Glycero-3-phosphoethanolamine + proton + Hexadecanoate (n-C16:0) in the cytosol. Lysophospholipase L2 (2-acylglycerophosphoethanolamine, n-C16:0) (EC 3.1.1.5), encoded by g.241166.CDS.1120.
- 2-Acyl-sn-glycero-3-phosphoethanolamine (n-C16:1) + Water → sn-Glycero-3-phosphoethanolamine + proton + Hexadecenoate (n-C16:1) in the cytosol. Lysophospholipase L2 (2-acylglycerophosphoethanolamine, n-C16:1) (EC 3.1.1.5), encoded by g.241166.CDS.1120.
- 2-Acyl-sn-glycero-3-phosphoethanolamine (n-C18:0) + Water → sn-Glycero-3-phosphoethanolamine + proton + octadecanoate (n-C18:0) in the cytosol. Lysophospholipase L2 (2-acylglycerophosphoethanolamine, n-C18:0) (EC 3.1.1.5), encoded by g.241166.CDS.1120.
- 2-Acyl-sn-glycero-3-phosphoethanolamine (n-C18:1) + Water → sn-Glycero-3-phosphoethanolamine + proton + octadecenoate (n-C18:1) in the cytosol. Lysophospholipase L2 (2-acylglycerophosphoethanolamine, n-C18:1) (EC 3.1.1.5), encoded by g.241166.CDS.1120.
- 2-Acyl-sn-glycero-3-phosphoglycerol (n-C12:0) + Water → laurate + Glycerophosphoglycerol + proton in the cytosol. Lysophospholipase L2 (2-acylglycerophosphoglycerol, n-C12:0) (EC 3.1.1.5), encoded by g.241166.CDS.1120.
- 2-Acyl-sn-glycero-3-phosphoglycerol (n-C14:0) + Water → Glycerophosphoglycerol + proton + tetradecanoate (n-C14:0) in the cytosol. Lysophospholipase L2 (2-acylglycerophosphoglycerol, n-C14:0) (EC 3.1.1.5), encoded by g.241166.CDS.1120.
- 2-Acyl-sn-glycero-3-phosphoglycerol (n-C14:1) + Water → Glycerophosphoglycerol + proton + tetradecenoate (n-C14:1) in the cytosol. Lysophospholipase L2 (2-acylglycerophosphoglycerol, n-C14:1) (EC 3.1.1.5), encoded by g.241166.CDS.1120.
- 2-Acyl-sn-glycero-3-phosphoglycerol (n-C16:0) + Water → Glycerophosphoglycerol + proton + Hexadecanoate (n-C16:0) in the cytosol. Lysophospholipase L2 (2-acylglycerophosphoglycerol, n-C16:0) (EC 3.1.1.5), encoded by g.241166.CDS.1120.
- 2-Acyl-sn-glycero-3-phosphoglycerol (n-C16:1) + Water → Glycerophosphoglycerol + proton + Hexadecenoate (n-C16:1) in the cytosol. Lysophospholipase L2 (2-acylglycerophosphoglycerol, n-C16:1) (EC 3.1.1.5), encoded by g.241166.CDS.1120.
- 2-Acyl-sn-glycero-3-phosphoglycerol (n-C18:0) + Water → Glycerophosphoglycerol + proton + octadecanoate (n-C18:0) in the cytosol. Lysophospholipase L2 (2-acylglycerophosphoglycerol, n-C18:0) (EC 3.1.1.5), encoded by g.241166.CDS.1120.
- 2-Acyl-sn-glycero-3-phosphoglycerol (n-C18:1) + Water → Glycerophosphoglycerol + proton + octadecenoate (n-C18:1) in the cytosol. Lysophospholipase L2 (2-acylglycerophosphoglycerol, n-C18:1) (EC 3.1.1.5), encoded by g.241166.CDS.1120.
- CTP + O-phosphonatoethanaminium(1-) + proton → CDP-ethanolamine(1-) + Diphosphate in the cytosol. Phosphoethanolamine Cytidyltransferase (EC 2.7.7.14), encoded by g.241166.CDS.489.